Organism: Crucibulum laeve. Proteins placed by automatic annotation (unreviewed entries).

Other members. Genes: BDQ12DRAFT_684991 (A0A5C3M0F3)

Pathway: D-erythroascorbate biosynthesis (cofactor biosynthesis) in Crucibulum laeve.
